MapMan bin: RNA biosynthesis > RNA polymerase II-dependent transcription > RNA polymerase-II assembly and nuclear import
Species: Durio zibethinus
Database: MapMan bin assignment (PLAZA 5.0)
Identifier: 15.3.1
Parent bin: RNA biosynthesis > RNA polymerase II-dependent transcription
Child terms with annotated genes: RNA biosynthesis > RNA polymerase II-dependent transcription > RNA polymerase-II assembly and nuclear import > assembly factor (RPAP3) (1); RNA biosynthesis > RNA polymerase II-dependent transcription > RNA polymerase-II assembly and nuclear import > nuclear import factor (RIMA) (2); RNA biosynthesis > RNA polymerase II-dependent transcription > RNA polymerase-II assembly and nuclear import > nuclear import factor (GPN1/QQT2) (2); RNA biosynthesis > RNA polymerase II-dependent transcription > RNA polymerase-II assembly and nuclear import > nuclear import factor (GPN2/QQT1) (2); RNA biosynthesis > RNA polymerase II-dependent transcription > RNA polymerase-II assembly and nuclear import > nuclear import factor (GPN3) (2)

RNA biosynthesis > RNA polymerase II-dependent transcription > RNA polymerase-II assembly and nuclear import > assembly factor (RPAP3) (1):
Duzib106G0021

RNA biosynthesis > RNA polymerase II-dependent transcription > RNA polymerase-II assembly and nuclear import > nuclear import factor (RIMA) (2):
- Duzib150G0567
- Duzib168G0004

RNA biosynthesis > RNA polymerase II-dependent transcription > RNA polymerase-II assembly and nuclear import > nuclear import factor (GPN1/QQT2) (2):
Duzib151G0494, Duzib052G0525

RNA biosynthesis > RNA polymerase II-dependent transcription > RNA polymerase-II assembly and nuclear import > nuclear import factor (GPN2/QQT1) (2):
Duzib093G2145 Duzib116G0103

RNA biosynthesis > RNA polymerase II-dependent transcription > RNA polymerase-II assembly and nuclear import > nuclear import factor (GPN3) (2):
- Duzib133G0945
- Duzib138G0576
